Organism: Utricularia gibba
Source: PlantRegMap (part 1 of 2)
Method: promoter scan with the factor's binding motif, no further support

Genes with the motif in their promoter (3199):
Scf00002.g531 Scf00321.g15434 Scf00104.g8664 Scf00204.g12472 Scf00044.g5013 Scf00817.g21996 Scf00392.g16854 Scf00290.g14781 Scf00011.g1734 Scf00926.g22764 Scf00050.g5487 Scf01249.g24297 Scf00800.g21866 Scf00246.g13689 Scf00397.g16948 Scf00870.g22378 Scf00327.g15560 Scf00015.g2197 Scf00229.g13240 Scf00155.g10839 Scf00100.g8454 Scf00472.g18237 Scf00112.g9070 Scf00497.g18638 Scf00426.g17460
Scf00229.g13233 Scf00777.g21665 Scf00043.g4886 Scf00156.g10865 Scf00047.g5247 Scf00290.g14780 Scf00196.g12179 ctg11615.g26754 Scf00786.g21748 Scf00056.g5922 Scf00986.g23128 Scf00043.g4924 Scf00398.g16967 Scf00019.g2646 Scf00092.g8033 Scf00037.g4389 Scf00102.g8574 Scf00408.g17167 Scf00267.g14192 Scf00118.g9383 Scf00076.g7130 Scf00218.g12949 Scf00450.g17884 Scf00635.g20308 Scf00481.g18361
Scf01207.g24167 Scf00262.g14068 Scf01098.g23707 Scf01274.g24372 Scf00827.g22069 Scf01704.g25250 Scf00149.g10609 Scf00236.g13453 Scf00993.g23161 Scf00137.g10164 Scf00201.g12364 Scf00324.g15484 Scf00018.g2525 Scf00006.g1153 Scf00050.g5469 Scf00816.g21985 Scf00005.g950 Scf00139.g10217 Scf00113.g9096 ctg32961.g27867 Scf00371.g16441 Scf00047.g5219 Scf00961.g22985 Scf00101.g8529 Scf00140.g10267
Scf00146.g10493 Scf00049.g5389 Scf00024.g3191 Scf00466.g18133 Scf00840.g22154 Scf00046.g5129 Scf00127.g9753 Scf00056.g5888 Scf00076.g7079 Scf02901.g26056 Scf02400.g25832 Scf00004.g885 Scf00058.g6055 ctg12812.g26869 Scf00223.g13075 Scf00046.g5163 Scf00021.g2971 Scf01239.g24270 Scf01689.g25236 Scf00499.g18671 Scf00205.g12513 Scf00326.g15541 Scf00094.g8169 Scf00041.g4790 Scf00346.g15958
Scf01111.g23762 Scf00064.g6432 Scf00161.g11082 Scf02380.g25817 Scf00052.g5602 ctg18208.g27255 Scf00434.g17619 Scf01012.g23251 Scf01363.g24622 Scf00023.g3165 Scf00305.g15116 Scf00197.g12227 Scf00406.g17123 Scf00020.g2786 ctg10412.g26623 Scf00034.g4140 Scf00015.g2192 Scf00110.g8967 Scf00066.g6538 Scf00012.g1837 Scf00106.g8772 Scf00046.g5152 Scf00006.g1173 Scf00046.g5205 Scf00260.g14029
Scf00092.g8027 Scf00993.g23160 Scf00194.g12138 Scf00034.g4154 Scf00632.g20271 Scf00063.g6400 Scf00286.g14673 Scf04652.g26521 Scf01318.g24497 Scf00361.g16283 ctg40470.g28095 Scf00045.g5050 Scf00663.g20602 Scf00890.g22520 Scf00013.g1961 Scf00161.g11105 Scf00006.g1180 Scf00105.g8730 Scf00029.g3664 Scf00649.g20452 Scf00077.g7158 Scf00024.g3237 Scf00270.g14284 Scf00441.g17729 Scf00221.g13010
Scf00115.g9205 Scf00094.g8170 Scf00051.g5565 Scf00196.g12195 ctg20872.g27412 Scf00084.g7609 Scf00536.g19164 Scf00032.g3973 Scf00262.g14095 Scf00200.g12326 Scf00674.g20700 Scf00603.g19981 Scf00134.g10092 ctg16329.g27122 Scf00061.g6278 Scf00138.g10189 Scf00233.g13376 Scf00715.g21080 Scf00031.g3901 Scf01254.g24310 Scf00156.g10873 Scf00481.g18366 Scf00389.g16795 Scf00016.g2317 Scf00200.g12338
Scf00112.g9039 Scf00005.g966 Scf00121.g9478 Scf00665.g20623 Scf00211.g12708 Scf00228.g13222 Scf01080.g23622 Scf00140.g10263 Scf00061.g6230 Scf00204.g12476 Scf00042.g4845 Scf00309.g15205 Scf00012.g1922 Scf00213.g12775 Scf01413.g24750 Scf00116.g9269 Scf00038.g4467 Scf02080.g25625 Scf00020.g2770 Scf00059.g6077 Scf00023.g3099 Scf00004.g803 Scf00121.g9485 Scf00446.g17817 Scf00512.g18849
Scf00307.g15160 Scf00201.g12362 Scf00069.g6731 Scf00218.g12926 Scf00155.g10838 Scf00392.g16853 Scf00102.g8551 Scf00260.g14028 Scf00038.g4477 Scf00097.g8317 Scf00111.g8979 Scf00015.g2201 Scf00094.g8133 Scf00006.g1162 Scf00545.g19285 Scf00454.g17949 Scf01063.g23542 Scf01040.g23417 Scf01054.g23483 Scf00345.g15917 Scf00125.g9687 Scf00985.g23120 Scf00217.g12904 Scf00052.g5599 Scf00002.g490
Scf00849.g22243 Scf01370.g24644 Scf00799.g21850 Scf00022.g2991 Scf00485.g18443 ctg11521.g26744 Scf00483.g18409 Scf00035.g4282 Scf00872.g22393 Scf00015.g2189 Scf00327.g15551 Scf00005.g1021 Scf00695.g20888 Scf00104.g8653 Scf00019.g2737 Scf00354.g16136 Scf00486.g18464 Scf00003.g641 Scf00404.g17084 Scf00498.g18643 Scf00027.g3435 Scf00009.g1581 Scf00724.g21172 Scf00031.g3850 Scf01134.g23867
Scf00400.g17009 Scf00018.g2529 Scf00082.g7500 Scf02034.g25584 Scf00016.g2336 Scf00195.g12151 Scf00008.g1349 Scf00681.g20760 Scf00599.g19936 Scf00167.g11292 Scf00274.g14363 Scf00205.g12499 Scf00378.g16579 Scf00440.g17711 Scf00131.g9932 Scf00218.g12945 Scf00611.g20073 Scf00190.g11968 Scf01128.g23844 Scf00719.g21111 Scf00002.g435 Scf00336.g15742 Scf00349.g16017 Scf02055.g25597 Scf00001.g375
Scf00142.g10357 Scf00293.g14830 Scf00290.g14789 Scf00477.g18303 Scf00072.g6865 Scf02053.g25595 Scf00047.g5261 Scf00302.g15042 Scf00110.g8976 Scf00006.g1095 Scf01331.g24541 Scf01722.g25276 Scf00969.g23028 Scf00351.g16054 Scf00162.g11141 Scf00187.g11896 Scf01500.g24943 Scf00260.g14036 Scf01120.g23803 Scf00068.g6655 Scf00477.g18304 Scf00257.g13960 Scf00670.g20678 Scf00611.g20076 Scf00233.g13377
Scf00764.g21538 Scf01452.g24844 Scf00061.g6221 Scf00078.g7209 Scf00001.g210 Scf01779.g25342 Scf00092.g8011 Scf01177.g24054 Scf00443.g17767 Scf00944.g22862 Scf00002.g527 Scf00564.g19509 Scf00394.g16880 Scf00015.g2221 Scf00116.g9274 Scf00349.g15998 Scf00438.g17681 Scf00418.g17345 Scf00156.g10868 Scf00389.g16793 Scf00806.g21925 Scf00202.g12415 Scf00133.g10025 Scf00002.g515 Scf01347.g24579
Scf00736.g21288 Scf00325.g15504 Scf00188.g11926 Scf00072.g6905 Scf00247.g13710 Scf00124.g9651 Scf00968.g23023 Scf00393.g16858 Scf00139.g10247 Scf00021.g2899 Scf00029.g3695 Scf00015.g2258 Scf00443.g17759 Scf00081.g7422 Scf00279.g14516 Scf00058.g6069 Scf00032.g3950 Scf00064.g6448 Scf00060.g6147 Scf00022.g2980 Scf00346.g15934 Scf00020.g2808 Scf00039.g4589 Scf00019.g2689 Scf00025.g3300
Scf01347.g24581 Scf00546.g19302 Scf00138.g10190 Scf00068.g6676 Scf00467.g18160 Scf00077.g7156 Scf00250.g13780 Scf00012.g1885 Scf00132.g9971 Scf00538.g19179 Scf00069.g6719 Scf00887.g22496 Scf00126.g9729 Scf00149.g10605 Scf00926.g22765 Scf00109.g8918 Scf00306.g15153 Scf00027.g3470 Scf00812.g21957 Scf00022.g3006 Scf00049.g5363 Scf00516.g18917 Scf01150.g23950 Scf00131.g9946 Scf00606.g20013
Scf00386.g16740 Scf00088.g7811 Scf00145.g10457 Scf02237.g25733 Scf02607.g25938 Scf00236.g13465 Scf00153.g10754 Scf00029.g3687 Scf00069.g6754 Scf00192.g12071 Scf00032.g4003 Scf00003.g642 Scf00026.g3401 Scf00628.g20220 Scf00008.g1377 Scf00091.g7982 Scf00078.g7208 Scf00366.g16355 Scf00502.g18699 Scf01042.g23423 Scf00425.g17438 Scf00017.g2458 Scf00303.g15078 Scf00274.g14381 Scf03892.g26317
Scf00002.g528 Scf00840.g22160 Scf00574.g19649 Scf00091.g7981 Scf00693.g20865 Scf00034.g4135 Scf00577.g19688 Scf00023.g3134 Scf00010.g1692 Scf00051.g5545 Scf00177.g11590 Scf00217.g12899 Scf00201.g12383 Scf00288.g14717 Scf00315.g15319 Scf02628.g25946 Scf00764.g21537 Scf00114.g9152 Scf00822.g22025 Scf00050.g5464 Scf00234.g13382 Scf00458.g18031 Scf00069.g6716 Scf00013.g2030 Scf02151.g25687
Scf00243.g13609 Scf00416.g17291 Scf00120.g9422 Scf00071.g6860 Scf00094.g8122 Scf00449.g17876 Scf00104.g8665 Scf00044.g5011 Scf00714.g21062 Scf00767.g21569 Scf00530.g19070 Scf00428.g17487 Scf00354.g16137 Scf00211.g12710 Scf00809.g21937 Scf02574.g25916 Scf00726.g21193 Scf00001.g167 Scf00295.g14889 Scf00245.g13671 Scf03614.g26260 Scf00653.g20491 Scf01301.g24441 Scf00139.g10216 Scf00780.g21690
Scf00379.g16613 Scf00116.g9249 Scf00034.g4116 Scf00062.g6295 Scf00123.g9601 Scf00564.g19515 Scf00048.g5330 Scf00160.g11046 Scf00271.g14318 Scf01606.g25119 Scf00127.g9759 Scf00190.g11965 Scf00051.g5560 Scf00055.g5839 Scf00006.g1156 Scf00316.g15327 Scf00531.g19084 Scf00017.g2431 Scf00591.g19848 Scf00086.g7724 Scf00151.g10672 Scf00104.g8676 Scf00067.g6599 Scf00083.g7531 Scf00292.g14802
Scf00103.g8632 Scf00167.g11288 Scf00005.g1008 Scf00129.g9862 Scf01091.g23674 Scf00372.g16470 Scf00725.g21183 Scf00009.g1541 Scf00158.g10938 Scf00227.g13189 Scf00416.g17285 Scf00233.g13362 Scf00236.g13454 Scf00024.g3193 Scf00435.g17639 Scf00117.g9284 Scf00110.g8971 Scf00873.g22402 Scf01424.g24784 ctg14069.g26975 Scf00250.g13772 Scf00419.g17361 ctg25528.g27617 Scf00041.g4731 Scf00584.g19769
Scf00095.g8208 Scf00083.g7537 Scf00184.g11790 Scf00497.g18637 Scf00146.g10492 Scf00130.g9897 Scf00056.g5871 Scf00662.g20585 Scf00173.g11513 Scf00031.g3928 Scf01343.g24574 Scf01032.g23366 Scf00430.g17532 Scf00396.g16925 Scf00285.g14653 Scf00039.g4557 Scf00071.g6859 Scf00036.g4348 Scf00001.g247 Scf00001.g100 Scf00337.g15759 Scf03003.g26085 Scf00773.g21635 Scf00101.g8519 Scf01152.g23959
Scf00036.g4361 Scf00205.g12500 Scf00169.g11385 Scf00029.g3642 Scf00043.g4953 Scf00002.g526 Scf00006.g1202 Scf00059.g6085 Scf00827.g22065 Scf00514.g18884 Scf00272.g14336 Scf00304.g15103 Scf00841.g22165 Scf00663.g20614 Scf00117.g9297 Scf00100.g8423 Scf00120.g9438 Scf00081.g7415 Scf04366.g26440 Scf01102.g23732 Scf00034.g4141 Scf00072.g6890 Scf00209.g12638 Scf00006.g1139 Scf01538.g25019
Scf00201.g12381 Scf00411.g17200 Scf00093.g8082 Scf00904.g22621 Scf00006.g1196 ctg13318.g26914 Scf00014.g2103 Scf00487.g18478 Scf00016.g2379 Scf02403.g25834 Scf00564.g19514 Scf00235.g13432 Scf00538.g19178 Scf00209.g12630 Scf01218.g24204 Scf00157.g10925 Scf00281.g14553 Scf00036.g4371 ctg22052.g27464 Scf00336.g15749 Scf00675.g20716 ctg11496.g26742 Scf00027.g3461 Scf01198.g24136 Scf00305.g15115
Scf00128.g9816 Scf00274.g14386 Scf00380.g16619 Scf00188.g11925 Scf00053.g5669 Scf01833.g25408 Scf00077.g7145 Scf00062.g6334 Scf00302.g15055 Scf00319.g15385 Scf00080.g7377 Scf00776.g21654 Scf00162.g11129 Scf01934.g25499 Scf00206.g12557 Scf00028.g3572 Scf00016.g2386 Scf00182.g11730 Scf00230.g13258 Scf00791.g21792 Scf00922.g22742 Scf00175.g11541 Scf00039.g4620 Scf00031.g3870 Scf00034.g4188
Scf00353.g16095 Scf00079.g7311 Scf00828.g22074 Scf00098.g8341 Scf00189.g11948 Scf01189.g24098 Scf00146.g10498 Scf00051.g5538 Scf00159.g10972 Scf00880.g22449 Scf00023.g3129 Scf00169.g11352 Scf00639.g20333 Scf00031.g3857 Scf00047.g5277 Scf00367.g16368 Scf02160.g25691 Scf00163.g11176 Scf00007.g1287 Scf00487.g18477 Scf01092.g23679 Scf01189.g24097 Scf00314.g15277 Scf00046.g5187 Scf00489.g18537
Scf00051.g5537 Scf00007.g1327 Scf01401.g24721 Scf04387.g26451 Scf00303.g15063 Scf00075.g7053 Scf00139.g10230 Scf00966.g23011 Scf00046.g5125 Scf00052.g5595 Scf00294.g14856 Scf00005.g1065 Scf00005.g934 Scf00016.g2354 Scf00114.g9141 Scf00148.g10548 Scf00006.g1109 Scf00188.g11918 Scf00168.g11334 Scf00921.g22735 Scf01515.g24981 Scf00747.g21383 Scf00946.g22871 Scf01242.g24283 Scf00625.g20190
Scf01198.g24137 Scf00139.g10238 Scf00251.g13801 Scf00208.g12615 Scf00059.g6074 Scf00111.g9027 Scf00224.g13093 Scf01001.g23197 Scf01328.g24530 Scf00237.g13489 Scf00061.g6279 Scf00057.g5982 Scf00188.g11922 Scf00031.g3876 Scf00112.g9071 Scf00340.g15839 Scf00232.g13343 Scf00111.g9010 Scf00042.g4823 Scf00020.g2831 Scf00021.g2893 Scf00169.g11393 Scf01043.g23427 Scf00378.g16597 Scf00406.g17121
Scf00121.g9496 Scf00752.g21424 Scf00407.g17135 Scf00056.g5935 Scf00037.g4419 Scf00043.g4929 Scf00043.g4951 Scf00006.g1184 Scf00023.g3082 Scf00066.g6566 Scf00302.g15044 Scf00101.g8504 Scf04693.g26535 Scf00170.g11430 Scf00292.g14808 Scf00421.g17390 Scf00006.g1129 Scf00072.g6889 Scf00002.g542 Scf00188.g11937 Scf00252.g13837 Scf00214.g12795 Scf00408.g17164 Scf00001.g300 Scf01365.g24631
Scf00392.g16850 Scf00056.g5932 Scf00060.g6176 Scf00036.g4295 Scf00061.g6240 Scf00007.g1328 Scf00104.g8684 Scf00093.g8084 Scf00035.g4240 Scf00398.g16978 Scf00060.g6175 Scf00008.g1415 Scf01630.g25153 Scf00043.g4921 Scf00306.g15159 Scf00294.g14845 Scf01113.g23769 Scf00077.g7162 Scf00047.g5251 Scf00238.g13492 Scf00246.g13688 Scf00068.g6709 Scf00072.g6879 Scf00303.g15073 Scf01142.g23914
Scf00439.g17702 Scf00058.g6025 Scf00672.g20692 Scf00054.g5760 Scf00458.g18022 Scf00210.g12663 Scf00010.g1607 Scf00575.g19657 Scf00321.g15416 Scf00495.g18614 Scf00118.g9355 Scf00032.g4013 Scf00104.g8667 Scf00545.g19298 Scf00749.g21401 Scf00048.g5345 Scf00107.g8808 Scf00764.g21546 Scf00095.g8187 Scf00118.g9337 Scf00977.g23074 Scf00489.g18530 Scf00037.g4388 Scf00174.g11527 Scf00341.g15860
Scf00272.g14327 Scf00232.g13330 Scf00025.g3249 Scf00211.g12690 Scf00920.g22727 Scf00172.g11470 Scf00960.g22975 Scf00117.g9310 Scf00056.g5920 Scf00592.g19871 Scf00702.g20959 Scf00598.g19918 Scf00446.g17832 Scf00770.g21606 Scf00054.g5775 Scf00023.g3136 Scf00164.g11188 Scf01119.g23800 Scf00198.g12273 Scf00379.g16617 Scf00350.g16025 Scf01315.g24487 Scf00059.g6090 Scf00105.g8727 Scf00696.g20899
Scf00049.g5390 ctg12020.g26791 Scf00062.g6348 Scf00076.g7134 Scf00178.g11629 Scf00345.g15921 Scf00014.g2148 Scf00920.g22732 Scf00703.g20973 Scf00071.g6845 Scf01349.g24590 Scf00357.g16186 Scf00329.g15599 Scf01139.g23892 Scf00247.g13718 Scf00006.g1144 Scf00493.g18568 Scf00042.g4830 Scf00001.g341 Scf00440.g17713 Scf00509.g18793 Scf00030.g3804 Scf00162.g11133 Scf00035.g4237 Scf00365.g16343
Scf00349.g16004 Scf00392.g16845 Scf00096.g8238 Scf00619.g20134 Scf00195.g12167 Scf00267.g14214 Scf00014.g2127 Scf00089.g7884 Scf00038.g4469 Scf01440.g24823 Scf00609.g20052 Scf00430.g17534 Scf00715.g21068 Scf00001.g223 Scf00940.g22838 Scf00120.g9469 Scf00033.g4087 Scf00001.g277 Scf00431.g17552 Scf00165.g11227 Scf00188.g11942 Scf00665.g20619 Scf00046.g5138 ctg42634.g28145 Scf00009.g1573
Scf00640.g20358 Scf00173.g11497 Scf00687.g20806 Scf00309.g15207 Scf00090.g7894 Scf00131.g9940 Scf00074.g7020 Scf00358.g16206 Scf00003.g621 Scf00411.g17214 Scf00411.g17209 Scf00045.g5102 Scf00111.g9017 Scf00129.g9844 Scf00358.g16212 Scf00063.g6390 Scf00516.g18907 Scf00111.g9005 Scf00676.g20728 Scf00023.g3103 Scf00086.g7691 Scf00045.g5048 Scf00590.g19838 Scf00276.g14434 Scf00419.g17360
Scf00187.g11897 Scf00197.g12226 Scf00625.g20192 Scf00314.g15282 Scf00602.g19975 Scf00845.g22207 Scf00846.g22220 Scf00431.g17553 Scf00772.g21629 Scf00075.g7057 Scf00045.g5101 Scf02162.g25695 Scf00055.g5797 Scf00090.g7948 Scf00218.g12929 Scf00082.g7477 Scf00088.g7825 Scf00298.g14975 Scf00321.g15425 Scf01122.g23812 Scf00113.g9126 Scf04153.g26381 Scf00446.g17825 Scf00410.g17194 Scf00054.g5776
Scf00877.g22425 Scf00067.g6636 Scf00609.g20057 Scf00504.g18732 Scf00417.g17331 Scf00004.g795 Scf00055.g5855 Scf01139.g23896 Scf00001.g331 Scf00305.g15117 Scf00125.g9672 Scf00715.g21078 Scf00002.g581 Scf00108.g8878 Scf00167.g11300 Scf00004.g755 ctg35425.g27954 Scf00012.g1921 Scf00042.g4855 Scf00446.g17833 Scf00018.g2607 Scf00299.g14983 Scf00002.g411 Scf01228.g24235 Scf00006.g1130
Scf02285.g25756 Scf00840.g22155 Scf00015.g2156 Scf00099.g8417 Scf00006.g1100 Scf00341.g15854 Scf00769.g21595 Scf00087.g7745 Scf00199.g12312 Scf00270.g14281 Scf00022.g3058 Scf00020.g2840 Scf00084.g7611 Scf00334.g15701 Scf00767.g21574 Scf00669.g20657 Scf00001.g260 Scf00606.g20025 Scf00111.g8999 Scf00860.g22311 Scf01120.g23802 Scf00783.g21726 Scf00047.g5248 Scf00761.g21517 Scf00142.g10342
Scf00297.g14963 Scf00469.g18196 Scf00246.g13700 Scf00186.g11867 Scf00080.g7343 Scf00912.g22673 Scf00153.g10739 Scf00091.g7988 Scf00232.g13326 Scf00155.g10812 Scf00329.g15589 Scf00233.g13361 Scf00025.g3326 ctg13646.g26944 Scf00098.g8389 Scf00583.g19758 Scf00001.g332 Scf00272.g14340 Scf00642.g20387 Scf00010.g1593 Scf00208.g12606 Scf00920.g22731 Scf00858.g22291 Scf00191.g12015 Scf00056.g5910
Scf00251.g13811 Scf00095.g8214 Scf00107.g8837 Scf00442.g17755 Scf00517.g18923 Scf00650.g20469 Scf00206.g12553 Scf00028.g3530 Scf00001.g9 Scf00157.g10914 Scf00003.g586 Scf00046.g5135 Scf00220.g12983 Scf00123.g9584 Scf00076.g7131 Scf00229.g13235 Scf00004.g894 Scf00002.g441 Scf00010.g1598 Scf00051.g5552 Scf00892.g22534 Scf00005.g982 Scf00785.g21737 Scf00022.g3011 Scf01276.g24383
Scf00016.g2353 Scf00004.g806 Scf00017.g2425 Scf00885.g22487 Scf00057.g5952 Scf00108.g8879 Scf00443.g17766 Scf00961.g22987 Scf00085.g7638 Scf00004.g895 Scf00051.g5539 Scf01084.g23641 Scf00412.g17229 Scf00975.g23058 Scf00789.g21781 Scf00096.g8239 Scf04013.g26353 Scf00561.g19463 Scf00087.g7762 Scf02055.g25598 Scf01462.g24866 Scf00387.g16746 Scf00465.g18120 Scf00167.g11296 Scf00390.g16810
Scf00208.g12601 Scf00001.g314 Scf00282.g14593 Scf00221.g13022 Scf00721.g21140 Scf00061.g6260 Scf00041.g4756 Scf00089.g7878 Scf00323.g15470 Scf00909.g22648 Scf00131.g9931 Scf00718.g21107 Scf00161.g11091 Scf00472.g18236 Scf00267.g14210 Scf00049.g5401 Scf00509.g18804 Scf03214.g26169 Scf00001.g219 Scf00186.g11859 Scf00149.g10610 Scf00076.g7119 Scf00074.g7012 Scf00090.g7940 Scf00117.g9280
Scf01105.g23740 Scf00494.g18590 Scf00059.g6106 Scf00076.g7106 Scf01719.g25271 Scf00060.g6144 Scf00088.g7827 Scf00490.g18552 Scf01203.g24150 Scf00439.g17698 Scf00383.g16691 Scf00649.g20459 Scf00113.g9123 Scf00008.g1441 Scf00598.g19922 Scf00566.g19538 Scf00103.g8611 Scf00054.g5742 Scf00019.g2691 Scf00031.g3900 Scf00540.g19202 Scf00101.g8506 Scf00816.g21984 Scf00368.g16398 Scf00096.g8287
Scf00118.g9368 Scf00063.g6406 Scf00021.g2865 Scf00139.g10222 Scf00035.g4250 Scf00752.g21431 Scf00767.g21570 Scf00447.g17837 Scf00005.g1006 Scf01308.g24468 ctg09942.g26575 Scf00103.g8613 Scf00834.g22110 Scf00435.g17634 Scf00093.g8079 Scf00170.g11411 Scf00913.g22678 Scf02069.g25615 Scf02127.g25670 ctg16663.g27144 Scf01013.g23255 Scf00059.g6107 Scf00122.g9554 Scf00249.g13757 Scf00096.g8234
Scf00016.g2347 Scf00106.g8775 Scf00205.g12519 Scf00835.g22117 Scf00169.g11358 Scf00001.g301 Scf00027.g3486 Scf00017.g2430 Scf00892.g22533 Scf00078.g7202 Scf00425.g17449 Scf00781.g21704 Scf00266.g14164 Scf00602.g19973 Scf00094.g8132 Scf00326.g15542 Scf00702.g20958 Scf00089.g7890 Scf00036.g4299 Scf00280.g14541 Scf01082.g23623 Scf00150.g10645 Scf00042.g4848 Scf04486.g26468 Scf00213.g12780
Scf00139.g10234 Scf01399.g24715 Scf00095.g8207 Scf00146.g10499 Scf00048.g5317 Scf00119.g9420 Scf01208.g24169 Scf00006.g1165 Scf00276.g14410 Scf00003.g669 Scf00062.g6299 Scf00131.g9952 Scf00131.g9921 Scf00110.g8957 Scf00053.g5661 Scf00158.g10960 Scf01056.g23491 Scf00162.g11148 Scf01864.g25432 Scf00959.g22968 Scf00348.g15973 Scf00117.g9314 Scf00611.g20071 Scf00019.g2703 Scf00207.g12574
Scf00034.g4155 Scf00056.g5945 Scf01603.g25113 Scf02250.g25740 Scf01362.g24619 Scf00004.g900 Scf00083.g7533 Scf00140.g10256 Scf00039.g4563 Scf00889.g22517 Scf01138.g23889 Scf00186.g11852 Scf00090.g7908 Scf00084.g7592 Scf00048.g5315 Scf00955.g22940 Scf00612.g20084 Scf00151.g10688 Scf00157.g10929 Scf00054.g5766 Scf00057.g5991 Scf00859.g22302 Scf00078.g7252 Scf00199.g12319 Scf00007.g1275
Scf00160.g11060 Scf00796.g21835 Scf00032.g3977 Scf00238.g13519 Scf00554.g19390 Scf00037.g4443 Scf00001.g291 Scf00086.g7709 Scf00168.g11342 Scf00748.g21391 Scf00362.g16285 Scf00024.g3214 Scf00561.g19466 Scf00366.g16346 Scf00373.g16490 Scf00001.g19 Scf00086.g7707 Scf00091.g7983 Scf00641.g20364 Scf00357.g16187 Scf00891.g22528 Scf00532.g19098 Scf00048.g5313 Scf00057.g5954 Scf00520.g18964
Scf01402.g24726 Scf00453.g17931 Scf00043.g4880 Scf00506.g18771 Scf00118.g9376 Scf01449.g24838 Scf00287.g14704 Scf00135.g10100 Scf00047.g5264 Scf00368.g16391 Scf00038.g4527 Scf00015.g2191 Scf00078.g7195 Scf00029.g3646 Scf00032.g4014 Scf00006.g1158 Scf00069.g6717 Scf00037.g4374 Scf00168.g11321 Scf00904.g22622 Scf00101.g8535 Scf01098.g23708 Scf00162.g11110 Scf00231.g13294 Scf00004.g802
Scf00115.g9189 Scf00010.g1614 Scf00109.g8917 Scf00003.g592 Scf00114.g9139 Scf00047.g5279 Scf00133.g10015 Scf00031.g3929 Scf00863.g22324 Scf00008.g1419 Scf00074.g6977 Scf00029.g3670 Scf00018.g2601 Scf00397.g16944 Scf00040.g4640 Scf01440.g24822 Scf00003.g630 Scf00841.g22164 Scf00022.g3040 Scf00496.g18622 Scf00354.g16134 Scf00039.g4551 Scf00283.g14607 Scf00025.g3261 Scf00060.g6207
Scf00002.g481 Scf00205.g12512 Scf00565.g19516 Scf00330.g15616 Scf00059.g6083 Scf00753.g21432 Scf00610.g20068 Scf02587.g25926 Scf02083.g25627 Scf01326.g24523 ctg13893.g26962 Scf00108.g8852 ctg42333.g28139 Scf00361.g16262 Scf00148.g10583 Scf00312.g15232 ctg10015.g26593 Scf00222.g13042 Scf00534.g19122 Scf00244.g13641 Scf00375.g16517 Scf00238.g13505 Scf00271.g14311 Scf00017.g2463 Scf01205.g24157
Scf00416.g17306 Scf00095.g8198 Scf00059.g6142 Scf00172.g11469 Scf00496.g18627 Scf00491.g18555 Scf00013.g2041 Scf01268.g24355 Scf01044.g23434 Scf00149.g10617 Scf00812.g21955 Scf00480.g18336 Scf00288.g14728 Scf00222.g13056 Scf00511.g18824 Scf02594.g25929 Scf00647.g20422 Scf00199.g12317 Scf00009.g1528 Scf00190.g11992 Scf00066.g6546 Scf00380.g16628 Scf00001.g199 Scf00029.g3672 Scf01519.g24989
Scf00141.g10311 Scf00018.g2534 Scf00087.g7761 Scf00030.g3782 ctg12574.g26839 Scf01929.g25494 Scf00008.g1437 Scf00304.g15085 Scf00584.g19768 Scf00363.g16314 Scf00038.g4532 Scf00361.g16259 Scf00034.g4134 Scf00141.g10303 Scf00138.g10191 Scf00384.g16718 Scf00449.g17872 ctg20310.g27386 Scf00271.g14299 Scf00020.g2785 Scf00004.g887 Scf00602.g19972 Scf00583.g19749 Scf02068.g25614 Scf00536.g19155
Scf00574.g19651 Scf00500.g18673 Scf00222.g13057 Scf00149.g10604 Scf00022.g3030 Scf00469.g18188 Scf00118.g9364 Scf01112.g23767 Scf00483.g18403 Scf00106.g8786 Scf01110.g23757 Scf00173.g11494 Scf00005.g935 Scf00031.g3893 Scf00158.g10967 Scf00084.g7630 Scf00741.g21322 Scf00059.g6075 Scf00695.g20892 Scf00179.g11642 Scf00363.g16311 Scf01380.g24657 Scf00034.g4145 Scf00006.g1084 Scf00364.g16329
Scf00080.g7356 Scf00860.g22307 Scf00118.g9369 Scf00125.g9664 Scf00363.g16318 Scf00627.g20218 Scf00611.g20074 Scf00599.g19940 Scf00100.g8420 Scf00271.g14292 Scf00021.g2866 Scf00033.g4097 Scf00028.g3588 Scf00026.g3347 Scf00100.g8458 Scf00017.g2433 Scf02083.g25628 Scf00426.g17464 Scf00095.g8189 Scf01633.g25160 Scf00011.g1778 Scf00126.g9731 Scf00810.g21946 Scf00021.g2932 ctg22284.g27473
Scf01099.g23711 Scf00139.g10225 Scf02058.g25600 Scf02746.g25994 Scf00345.g15931 Scf00082.g7476 Scf00192.g12062 ctg14822.g27031 Scf00306.g15158 Scf00013.g1982 Scf00026.g3415 ctg19933.g27367 Scf00550.g19343 Scf00044.g4973 ctg10345.g26620 Scf00067.g6632 Scf00030.g3789 Scf00018.g2558 Scf00286.g14676 Scf00003.g637 Scf00186.g11842 Scf00393.g16866 ctg60773.g28464 Scf00669.g20667 Scf00020.g2767
Scf00012.g1823 Scf00049.g5403 Scf00337.g15762 Scf00540.g19200 Scf00018.g2637 Scf02373.g25813 Scf00635.g20310 Scf01092.g23680 Scf00277.g14467 Scf00034.g4160 Scf00519.g18950 Scf00039.g4616 Scf00192.g12057 Scf00213.g12781 Scf00056.g5911 Scf00780.g21693 Scf00012.g1886 Scf01563.g25062 Scf00828.g22070 Scf00135.g10121 Scf00207.g12578 Scf01280.g24393 Scf01339.g24555 Scf00133.g10009 Scf01114.g23776
Scf00325.g15509 Scf00160.g11047 Scf00193.g12072 Scf00143.g10385 Scf00006.g1099 Scf00178.g11608 Scf00487.g18483 Scf00293.g14821 Scf00213.g12774 Scf00387.g16750 Scf00021.g2871 Scf00084.g7612 Scf00013.g1954 Scf00038.g4468 Scf00283.g14618 Scf01411.g24744 Scf00051.g5520 Scf00158.g10937 Scf00313.g15259 Scf00004.g794 Scf00027.g3438 Scf00089.g7860 Scf00220.g12985 Scf01934.g25500 Scf00020.g2787
Scf00020.g2790 Scf00071.g6836 Scf00076.g7093 Scf00113.g9125 Scf00102.g8549 Scf00326.g15536 Scf00812.g21960 Scf00583.g19751 Scf00143.g10388 Scf00012.g1898 Scf00230.g13276 Scf00162.g11140 Scf00495.g18608 Scf01381.g24660 Scf00458.g18020 Scf00017.g2492 Scf00004.g808 Scf00046.g5159 Scf00201.g12365 Scf00057.g5969 Scf00021.g2878 Scf00984.g23114 Scf00642.g20377 Scf00864.g22334 Scf00393.g16876
Scf00007.g1227 Scf00013.g2008 Scf00508.g18773 Scf00126.g9716 Scf00975.g23057 Scf00020.g2807 Scf00239.g13531 Scf00227.g13184 Scf00008.g1344 Scf00502.g18700 Scf01508.g24963 Scf04355.g26437 Scf00008.g1438 Scf00489.g18536 Scf00367.g16364 Scf00012.g1831 Scf00089.g7849 Scf00632.g20272 Scf00220.g12984 Scf00149.g10618 Scf00813.g21970 Scf00013.g2060 Scf00010.g1661 Scf00215.g12833 Scf00183.g11766
Scf00139.g10235 Scf01060.g23516 Scf00812.g21958 Scf00073.g6953 Scf00014.g2073 Scf00572.g19620 Scf00141.g10323 Scf00274.g14379 Scf01868.g25435 Scf00006.g1195 Scf00159.g11009 Scf00227.g13174 Scf00115.g9227 Scf00135.g10101 Scf00110.g8950 Scf00781.g21695 Scf00004.g886 Scf00053.g5710 Scf00375.g16510 Scf00459.g18051 Scf00199.g12322 Scf00478.g18313 Scf01059.g23508 Scf00096.g8261 Scf00377.g16555
Scf00067.g6623 Scf00039.g4609 Scf02099.g25643 Scf00709.g21025 Scf00323.g15469 Scf01504.g24954 Scf00134.g10090 Scf00080.g7328 Scf00180.g11677 Scf00078.g7198 Scf00334.g15688 Scf00619.g20133 Scf01542.g25021 Scf00812.g21962 Scf00268.g14236 Scf00200.g12356 Scf00014.g2104 ctg10190.g26611 Scf00033.g4025 Scf00017.g2468 Scf00805.g21912 Scf01173.g24044 Scf00398.g16968 Scf00351.g16051 Scf00011.g1784
Scf00711.g21056 Scf00158.g10959 Scf00769.g21591 Scf01342.g24572 Scf00105.g8735 Scf00290.g14784 Scf00070.g6799 Scf00361.g16268 Scf00415.g17273 Scf00162.g11134 Scf00204.g12461 Scf00228.g13193 Scf00175.g11557 Scf00417.g17322 Scf00618.g20127 Scf00238.g13514 Scf02091.g25636 Scf00076.g7133 Scf00133.g10051 Scf00787.g21762 Scf00278.g14476 Scf00034.g4153 Scf00484.g18414 Scf00057.g5964 Scf00153.g10736
Scf00056.g5899 Scf00175.g11551 Scf00216.g12871 Scf01612.g25129 Scf00074.g6976 Scf00663.g20605 Scf00020.g2824 Scf01425.g24785 Scf00777.g21664 Scf00581.g19727 Scf00733.g21258 Scf00167.g11290 Scf00030.g3821 Scf00227.g13191 Scf00013.g1990 Scf01147.g23929 Scf00225.g13117 Scf00694.g20874 Scf00053.g5666 Scf00006.g1136 Scf00053.g5711 Scf00186.g11860 Scf00823.g22029 Scf00371.g16440 Scf00127.g9763
Scf00801.g21882 Scf00074.g7013 Scf00068.g6689 Scf00127.g9785 Scf00374.g16499 Scf00017.g2491 Scf00002.g452 Scf00823.g22030 Scf00020.g2821 Scf00419.g17352 Scf00827.g22064 Scf00033.g4052 Scf00060.g6211 Scf01061.g23522 Scf00093.g8112 Scf00084.g7604 Scf00575.g19672 Scf00080.g7364 Scf00255.g13923 Scf00401.g17034 Scf00640.g20348 Scf00760.g21500 Scf00059.g6084 Scf00192.g12051 Scf00086.g7693

Regulon: Scf00015.g2237 targets
